Ergothioneine biosynthesis in Pseudonocardia endophytica

Class: Amino-acid biosynthesis. Proteins placed by automatic annotation (unreviewed entries).

Member: glutamate--cysteine ligase (EC 6.3.2.2). Genes: egtA (EV378_0126, A0A4R1HP96), egtA (EV378_2095, A0A4V2PIW7)
  L-cysteine + L-glutamate + ATP = gamma-L-glutamyl-L-cysteine + ADP + phosphate + H(+) [RHEA:13285]
Member: L-histidine N(alpha)-methyltransferase (EC 2.1.1.44). Genes: egtD (EV378_0123, A0A4R1HSN8)
  L-histidine + 3 S-adenosyl-L-methionine = hercynine + 3 S-adenosyl-L-homocysteine + 3 H(+) [RHEA:38471]
Member: gamma-glutamyl hercynylcysteine S-oxide synthase (EC 1.14.99.50). Genes: egtB (EV378_0125, A0A4R1HSU8)
  gamma-L-glutamyl-L-cysteine + hercynine + O2 = gamma-L-glutamyl-hercynylcysteine S-oxide + H2O [RHEA:42672]
Member: gamma-glutamyl hercynylcysteine S-oxide hydrolase (EC 3.5.1.118). Genes: egtC (EV378_0124, A0A4R1I318)
  gamma-L-glutamyl-hercynylcysteine S-oxide + H2O = S-(hercyn-2-yl)-L-cysteine S-oxide + L-glutamate [RHEA:42684]
